Amino sugar and nucleotide sugar metabolism - Phytobacter sp. MRY16-398
KEGG pathway mety00520
Organism: Phytobacter sp. MRY16-398 (Prokaryotes > Bacteria > Enterobacteria > Phytobacter)
Derived from the reference map by orthology, which does not show that the pathway is active here.
Class: Metabolism > Carbohydrate metabolism

UDP-MurNAc biosynthesis, Fru-6P => UDP-MurNAc (module M00995, complete in this genome)
1. D-Fructose 6-phosphate => D-Glucosamine 6-phosphate. L-Glutamine + D-Fructose 6-phosphate <=> L-Glutamate + D-Glucosamine 6-phosphate (R00768, EC 2.6.1.16). Catalysed by glutamine---fructose-6-phosphate transaminase (isomerizing): glmS (MRY16398_56380).
2. D-Glucosamine 6-phosphate <=> alpha-D-Glucosamine 1-phosphate. alpha-D-Glucosamine 1-phosphate <=> D-Glucosamine 6-phosphate (R02060, EC 5.4.2.10). Catalysed by phosphoglucosamine mutase: glmM (MRY16398_05970).
3. alpha-D-Glucosamine 1-phosphate => N-Acetyl-alpha-D-glucosamine 1-phosphate. Acetyl-CoA + alpha-D-Glucosamine 1-phosphate <=> CoA + N-Acetyl-alpha-D-glucosamine 1-phosphate (R05332, EC 2.3.1.157). Catalysed by bifunctional UDP-N-acetylglucosamine pyrophosphorylase / glucosamine-1-phosphate N-acetyltransferase: glmU (MRY16398_56370).
4. N-Acetyl-alpha-D-glucosamine 1-phosphate => UDP-N-acetyl-alpha-D-glucosamine. UTP + N-Acetyl-alpha-D-glucosamine 1-phosphate <=> Diphosphate + UDP-N-acetyl-alpha-D-glucosamine (R00416, EC 2.7.7.23). Catalysed by bifunctional UDP-N-acetylglucosamine pyrophosphorylase / glucosamine-1-phosphate N-acetyltransferase: glmU.
5. UDP-N-acetyl-alpha-D-glucosamine => UDP-N-acetyl-3-(1-carboxyvinyl)-D-glucosamine. Phosphoenolpyruvate + UDP-N-acetyl-alpha-D-glucosamine <=> UDP-N-acetyl-3-(1-carboxyvinyl)-D-glucosamine + Orthophosphate (R00660, EC 2.5.1.7). Catalysed by UDP-N-acetylglucosamine 1-carboxyvinyltransferase: murA (MRY16398_05840).
6. UDP-N-acetyl-3-(1-carboxyvinyl)-D-glucosamine => UDP-N-acetylmuramate. UDP-N-acetylmuramate + NAD+ <=> UDP-N-acetyl-3-(1-carboxyvinyl)-D-glucosamine + NADH + H+ (R03191, EC 1.3.1.98). Catalysed by UDP-N-acetylmuramate dehydrogenase: murB (MRY16398_53900). Alternatively: UDP-N-acetylmuramate + NADP+ <=> UDP-N-acetyl-3-(1-carboxyvinyl)-D-glucosamine + NADPH + H+ (R03192, EC 1.3.1.98). Catalysed by UDP-N-acetylmuramate dehydrogenase: murB.

UDP-Glc biosynthesis, Glc => UDP-Glc (module M00549, complete in this genome)
1. alpha-D-Glucose => alpha-D-Glucose 6-phosphate. ATP + alpha-D-Glucose <=> ADP + alpha-D-Glucose 6-phosphate (R01786, EC 2.7.1.2). Catalysed by glucokinase: glk (MRY16398_14890).
2. alpha-D-Glucose 6-phosphate <=> D-Glucose 1-phosphate. D-Glucose 1-phosphate <=> alpha-D-Glucose 6-phosphate (R00959, EC 5.4.2.2). Catalysed by phosphoglucomutase: MRY16398_40540.
3. D-Glucose 1-phosphate <=> UDP-glucose. UTP + D-Glucose 1-phosphate <=> Diphosphate + UDP-glucose (R00289, EC 2.7.7.9). Catalysed by UTP--glucose-1-phosphate uridylyltransferase: galU (MRY16398_30890), galU (MRY16398_09520), galF (MRY16398_17990).

GDP-Man biosynthesis, Fru-6P => GDP-Man (module M01000, complete in this genome)
1. D-Fructose 6-phosphate <=> D-Mannose 6-phosphate. D-Mannose 6-phosphate <=> D-Fructose 6-phosphate (R00772, EC 5.3.1.8). Catalysed by mannose-6-phosphate isomerase: MRY16398_23860, manA (MRY16398_15260).
2. D-Mannose 6-phosphate <=> D-Mannose 1-phosphate (R01818, EC 5.4.2.8). Catalysed by phosphomannomutase: MRY16398_17930.
3. D-Mannose 1-phosphate <=> GDP-mannose. GTP + D-Mannose 1-phosphate <=> Diphosphate + GDP-mannose (R00885, EC 2.7.7.13). Catalysed by mannose-1-phosphate guanylyltransferase: manB (MRY16398_17920).

UDP-Gal biosynthesis, Gal => UDP-Gal (module M00554, complete in this genome)
1. alpha-D-Galactose => alpha-D-Galactose 1-phosphate. ATP + alpha-D-Galactose <=> ADP + alpha-D-Galactose 1-phosphate (R01092, EC 2.7.1.6). Catalysed by galactokinase: galK (MRY16398_40120), galK (MRY16398_25310).
2. alpha-D-Galactose 1-phosphate <=> UDP-alpha-D-galactose. UDP-glucose + alpha-D-Galactose 1-phosphate <=> D-Glucose 1-phosphate + UDP-alpha-D-galactose (R00955, EC 2.7.7.12). Catalysed by UDPglucose--hexose-1-phosphate uridylyltransferase: galT (MRY16398_40110), galT (MRY16398_25320).

UDP-GlcA/GalA biosynthesis, UDP-Glc => UDP-GlcA => UDP-GalA (module M00999, complete in this genome)
1. UDP-glucose => UDP-glucuronate. UDP-glucose + H2O + 2 NAD+ <=> UDP-glucuronate + 2 NADH + 2 H+ (R00286, EC 1.1.1.22). Catalysed by UDPglucose 6-dehydrogenase: MRY16398_18170.
2. UDP-glucuronate <=> UDP-D-galacturonate (R01385, EC 5.1.3.6). Catalysed by UDP-glucuronate 4-epimerase: MRY16398_18180.

Further reactions
  1,6-Anhydro-N-acetyl-beta-muramate => N-Acetylmuramic acid 6-phosphate. ATP + 1,6-Anhydro-N-acetyl-beta-muramate + H2O <=> ADP + N-Acetylmuramic acid 6-phosphate (R12755, EC 2.7.1.170). Catalysed by anhydro-N-acetylmuramic acid kinase: anmK (MRY16398_23650).
  N-Acetyl-D-glucosamine => N-Acetyl-D-glucosamine 6-phosphate. ATP + N-Acetyl-D-glucosamine <=> ADP + N-Acetyl-D-glucosamine 6-phosphate (R01201, EC 2.7.1.59). Catalysed by N-acetylglucosamine kinase: nagK (MRY16398_21580).
  UDP-glucose <=> UDP-alpha-D-galactose (R00291, EC 5.1.3.2). Catalysed by UDP-glucose 4-epimerase: galE (MRY16398_40100).
  D-Glucosamine 6-phosphate => D-Fructose 6-phosphate. D-Glucosamine 6-phosphate + H2O <=> D-Fructose 6-phosphate + Ammonia (R00765, EC 3.5.99.6). Catalysed by glucosamine-6-phosphate deaminase: nagB (MRY16398_40650), nagB (MRY16398_55050).
  UDP-N-acetyl-alpha-D-glucosamine <=> UDP-N-acetyl-D-mannosamine (R00420, EC 5.1.3.14). Catalysed by UDP-N-acetylglucosamine 2-epimerase (non-hydrolysing): wecB (MRY16398_54550).
  N-Acetyl-D-mannosamine => N-Acetyl-D-mannosamine 6-phosphate. ATP + N-Acetyl-D-mannosamine <=> ADP + N-Acetyl-D-mannosamine 6-phosphate (R02705, EC 2.7.1.60). Catalysed by N-acylmannosamine kinase: nanK (MRY16398_05590).
  N-Acetyl-D-mannosamine 6-phosphate <=> N-Acetyl-D-glucosamine 6-phosphate. N-Acetyl-D-glucosamine 6-phosphate <=> N-Acetyl-D-mannosamine 6-phosphate (R02087, EC 5.1.3.9). Catalysed by N-acylglucosamine-6-phosphate 2-epimerase: nanE (MRY16398_05580).
  N-Acetyl-D-glucosamine 6-phosphate => D-Glucosamine 6-phosphate. N-Acetyl-D-glucosamine 6-phosphate + H2O <=> D-Glucosamine 6-phosphate + Acetate (R02059, EC 3.5.1.25). Catalysed by N-acetylglucosamine-6-phosphate deacetylase: MRY16398_40660, nagA-2 (MRY16398_55060).
  N-Acetyl-D-glucosamine => N-Acetyl-D-glucosamine 6-phosphate. Protein N(pi)-phospho-L-histidine + N-Acetyl-D-glucosamine <=> Protein histidine + N-Acetyl-D-glucosamine 6-phosphate (R05199, EC 2.7.1.193). Catalysed by sugar PTS system EIIA component: crr (MRY16398_14700); N-acetylglucosamine PTS system EIICBA or EIICB component: nagE (MRY16398_40640).
  Chitobiose => N-Acetyl-D-glucosamine. Chitobiose + H2O <=> 2 N-Acetyl-D-glucosamine (R00022, EC 3.2.1.52). Catalysed by beta-N-acetylhexosaminidase: nagZ (MRY16398_21460).
  N-Acetylmuramic acid 6-phosphate <=> N-Acetyl-D-glucosamine 6-phosphate. (R)-Lactate + N-Acetyl-D-glucosamine 6-phosphate <=> N-Acetylmuramic acid 6-phosphate + H2O (R08555, EC 4.2.1.126). Catalysed by N-acetylmuramic acid 6-phosphate etherase: MRY16398_32590, murQ (MRY16398_13370).
  N-Acetylmuramate => N-Acetylmuramic acid 6-phosphate. N-Acetylmuramate + Protein N(pi)-phospho-L-histidine <=> N-Acetylmuramic acid 6-phosphate + Protein histidine (R08559, EC 2.7.1.192). Catalysed by sugar PTS system EIIA component: crr.
  alpha-D-Glucose 6-phosphate <=> beta-D-Fructose 6-phosphate (R02740, EC 5.3.1.9). Catalysed by glucose-6-phosphate isomerase: pgi (MRY16398_53310).
  alpha-D-Glucose 6-phosphate <=> D-Fructose 6-phosphate (R13199, EC 5.3.1.9). Catalysed by glucose-6-phosphate isomerase: pgi.
  D-Glucose 1-phosphate <=> ADP-glucose. ATP + D-Glucose 1-phosphate <=> Diphosphate + ADP-glucose (R00948, EC 2.7.7.27). Catalysed by glucose-1-phosphate adenylyltransferase: glgC (MRY16398_03700).
  1,4-beta-D-Xylan => D-Xylose. D-Xylose + 1,4-beta-D-Xylan <=> 1,4-beta-D-Xylan + H2O (R01433, EC 3.2.1.37). Catalysed by xylan 1,4-beta-xylosidase: MRY16398_49390, MRY16398_10820.
  D-Mannose => D-Mannose 6-phosphate. Protein N(pi)-phospho-L-histidine + D-Mannose <=> Protein histidine + D-Mannose 6-phosphate (R02630, EC 2.7.1.191). Catalysed by mannose PTS system EIIAB component: manX (MRY16398_34630); mannose PTS system EIIC component: MRY16398_34640; mannose PTS system EIID component: MRY16398_34650.
  GDP-L-fucose <=> GDP-4-dehydro-6-deoxy-D-mannose. GDP-L-fucose + NADP+ <=> GDP-4-dehydro-6-deoxy-D-mannose + NADPH + H+ (R05692, EC 1.1.1.271). Catalysed by GDP-L-fucose synthase: fcl (MRY16398_17890).
  D-Fructose => D-Fructose 6-phosphate. ATP + D-Fructose <=> ADP + D-Fructose 6-phosphate (R00760, EC 2.7.1.4). Catalysed by fructokinase: MRY16398_00970, mak (MRY16398_44530), MRY16398_07860, MRY16398_15170.
  D-Glucose => alpha-D-Glucose 6-phosphate. Protein N(pi)-phospho-L-histidine + D-Glucose <=> Protein histidine + alpha-D-Glucose 6-phosphate (R02738, EC 2.7.1.199). Catalysed by sugar PTS system EIIA component: crr; glucose PTS system EIICB or EIICBA component: MRY16398_21400; maltose/glucose PTS system EIICB component: MRY16398_13730; glucose PTS system EIICBA or EIICB component: MRY16398_43130.

Other genes on the map
  nanA (MRY16398_05560): N-acetylneuraminate lyase [K01639; EC 4.1.3.3]
  wecC (MRY16398_54540): UDP-N-acetyl-D-mannosamine dehydrogenase [K02472; EC 1.1.1.336]
  arnA (MRY16398_42510): bifunctional polymyxin resistance protein ArnA [K10011; EC 2.1.2.13, 1.1.1.305]
  arnB (MRY16398_42490): UDP-4-amino-4-deoxy-L-arabinose--oxoglutarate aminotransferase [K07806; EC 2.6.1.87]
  arnC (MRY16398_42500): undecaprenyl-phosphate 4-deoxy-4-formamido-L-arabinose transferase [K10012; EC 2.4.2.53]
  arnD (MRY16398_42520): putative 4-deoxy-4-formamido-L-arabinose-phosphoundecaprenol deformylase ArnD [K13014; EC 3.5.1.-]
  gmd (MRY16398_17880): GDP-mannose 4,6-dehydratase [K01711; EC 4.2.1.47]

Compounds on the reference map, across all species
UDP-glucose; D-Glucose; UDP-N-acetyl-alpha-D-glucosamine; UDP-alpha-D-galactose; D-Fructose 6-phosphate; D-Fructose; GDP-mannose; D-Glucose 1-phosphate; CMP-N-acetylneuraminate; N-Acetyl-D-glucosamine; D-Mannose; UDP-glucuronate; D-Xylose; UDP-D-xylose; D-Glucuronate; UDP-N-acetyl-D-galactosamine; D-Arabinose; L-Arabinose; alpha-D-Glucose; N-Acetylneuraminate; D-Mannose 6-phosphate; GDP-L-fucose; D-Glucosamine; D-Galacturonate; D-Glucosamine 6-phosphate; N-Acetyl-D-glucosamine 6-phosphate; GDP-glucose; alpha-D-Galactose 1-phosphate; Chitin; ADP-glucose; CDP-glucose; UDP-D-galacturonate; D-Mannose 1-phosphate; N-Acetyl-D-mannosamine; alpha-D-Glucose 6-phosphate; Pectin; Chitosan; UDP-L-arabinose; GDP-D-mannuronate; alpha-D-Galactose; Ferricytochrome b5; Ferrocytochrome b5; L-Fucose; UDP-N-acetylmuramate; N-Acetyl-D-galactosamine; UDP-N-acetyl-D-mannosamine; CDP-4-dehydro-6-deoxy-D-glucose; GDP-4-dehydro-6-deoxy-D-mannose; UDP-apiose; Chitobiose; CDP-abequose; UDP-L-rhamnose; GDP-L-galactose; 1,4-beta-D-Xylan; Arabinan; N-Acetylmuramate; GDP-6-deoxy-D-talose; L-Fucose 1-phosphate; GDP-6-deoxy-D-mannose; N-Glycoloyl-neuraminate; CDP-3,6-dideoxy-D-glucose; CDP-3,6-dideoxy-D-mannose; CMP-N-glycoloylneuraminate; UDP-alpha-D-galactofuranose; beta-L-Arabinose 1-phosphate; 1-Phospho-alpha-D-galacturonate; UDP-4-dehydro-6-deoxy-D-glucose; N-Acetyl-D-mannosamine 6-phosphate; CDP-4-dehydro-3,6-dideoxy-D-glucose; N-Acetyl-alpha-D-glucosamine 1-phosphate; UDP-N-acetyl-2-amino-2-deoxy-D-glucuronate; UDP-2-acetamido-4-dehydro-2,6-dideoxyglucose; UDP-2-acetamido-4-amino-2,4,6-trideoxy-alpha-D-glucose; UDP-N-acetyl-3-(1-carboxyvinyl)-D-glucosamine; D-Glucuronate 1-phosphate; D-Glucosaminide; alpha-D-Glucosamine 1-phosphate; UDP-N-acetyl-D-mannosaminouronate; N-Acetylneuraminate 9-phosphate; D-Galactosamine 6-phosphate; UDP-6-sulfoquinovose; UDP-N-acetyl-D-galactosaminuronic acid; GDP-L-gulose; UDP-L-Ara4N; UDP-L-Ara4FN; UDP-L-Ara4O; Undecaprenyl phosphate alpha-L-Ara4FN; Undecaprenyl phosphate alpha-L-Ara4N; alpha-D-Arabinopyranose 1-phosphate; N-Acetylmuramic acid 6-phosphate; GDP-D-arabinopyranose; CDP-4-dehydro-3,6-dideoxy-D-glucose epimer; CDP-ascarylose; UDP-4-keto-rhamnose; N-Acetyl-alpha-D-galactosamine 1-phosphate; UDP-L-arabinofuranose; UDP-2,3-diacetamido-2,3-dideoxy-alpha-D-glucuronate; UDP-2,3-diacetamido-2,3-dideoxy-alpha-D-mannuronate; 1,6-Anhydro-N-acetyl-beta-muramate; UDP-2-acetamido-2,6-dideoxy-beta-L-arabino-hexos-4-ulose; UDP-4-amino-4,6-dideoxy-N-acetyl-beta-L-altrosamine; UDP-2,4-bis(acetamido)-2,4,6-trideoxy-beta-L-altropyranose; 2,4-Bis(acetamido)-2,4,6-trideoxy-beta-L-altropyranose; Pseudaminic acid; CMP-pseudaminic acid; UDP-N,N'-diacetylbacillosamine; UDP-2-acetamido-3-amino-2,3-dideoxy-alpha-D-glucuronate; UDP-2-acetamido-2-deoxy-alpha-D-ribo-hex-3-uluronate; N,N'-Diacetyllegionaminate; CMP-N,N'-diacetyllegionaminate; 2,4-Diacetamido-2,4,6-trideoxy-D-mannopyranose; GDP-4-amino-4,6-dideoxy-alpha-D-mannose; GDP-4-acetamido-4,6-dideoxy-alpha-D-mannose; 3-Deoxy-D-glycero-D-galacto-non-2-ulopyranosonate; N-Acetylmuramic acid alpha-1-phosphate; 3-Deoxy-D-glycero-D-galacto-non-2-ulopyranosonate 9-phosphate; CMP-3-deoxy-D-glycero-D-galacto-non-2-ulopyranosonate; alpha-D-Galactosamine 1-phosphate; UDP-N-acetyl-alpha-D-xylosamine

Modules complete in this genome
  UDP-Glc biosynthesis, Glc => UDP-Glc (M00549)
  UDP-Gal biosynthesis, Gal => UDP-Gal (M00554)
  UDP-GlcNAc biosynthesis, prokaryotes, Fru-6P => UDP-GlcNAc (M00909)
  UDP-MurNAc biosynthesis, Fru-6P => UDP-MurNAc (M00995)
  UDP-GlcA/GalA biosynthesis, UDP-Glc => UDP-GlcA => UDP-GalA (M00999)
  GDP-Man biosynthesis, Fru-6P => GDP-Man (M01000)

Related pathways
  Glycolysis / Gluconeogenesis; Pentose and glucuronate interconversions; Fructose and mannose metabolism; Galactose metabolism; Ascorbate and aldarate metabolism; Starch and sucrose metabolism; Polyketide sugar unit biosynthesis; Acarbose and validamycin biosynthesis; Lipopolysaccharide biosynthesis; Peptidoglycan biosynthesis
